Organism: Nyctibius grandis. Proteins placed by automatic annotation (unreviewed entries).

Sub-pathway: selenocysteinyl-tRNA(Sec) from L-seryl-tRNA(Sec) (archaeal/eukaryal route)
Step 2 of 2: O-phospho-L-seryl-tRNA(Sec):L-selenocysteinyl-tRNA synthase (EC 2.9.1.2). Genes: Sepsecs (NYCGRA_R02806, A0A7L2G2Q4)
  O-phospho-L-seryl-tRNA(Sec) + selenophosphate + H2O = L-selenocysteinyl-tRNA(Sec) + 2 phosphate [RHEA:25041]

Pathway: selenocysteinyl-tRNA(Sec) biosynthesis (aminoacyl-trna biosynthesis) in Nyctibius grandis.
